Nitrate reduction (denitrification) in Marinobacter psychrophilus

Class: Nitrogen metabolism. Proteins placed by automatic annotation (unreviewed entries).

Sub-pathway: dinitrogen from nitrate
Step 2 of 4: nitrite reductase (NO-forming) (EC 1.7.2.1). Genes: ABA45_05245 (A0A0H4IA25)
  nitric oxide + Fe(III)-[cytochrome c] + H2O = Fe(II)-[cytochrome c] + nitrite + 2 H(+) [RHEA:15233]
Step 4 of 4: nitrous-oxide reductase (EC 1.7.2.4). Genes: nosZ (ABA45_14840, A0A0H4I755)
  N2 + 2 Fe(III)-[cytochrome c] + H2O = nitrous oxide + 2 Fe(II)-[cytochrome c] + 2 H(+) [RHEA:43108]
